(R)-pantothenate biosynthesis in Flavobacterium cellulosilyticum

Class: Cofactor biosynthesis. Proteins placed by automatic annotation (unreviewed entries).

Sub-pathway: (R)-pantoate from 3-methyl-2-oxobutanoate
Step 1 of 2: 3-methyl-2-oxobutanoate hydroxymethyltransferase (EC 2.1.2.11). Genes: panB (E0F76_12820, A0A4R5CB64)
  (6R)-5,10-methylene-5,6,7,8-tetrahydrofolate + 3-methyl-2-oxobutanoate + H2O = 2-dehydropantoate + (6S)-5,6,7,8-tetrahydrofolate [RHEA:11824]

Sub-pathway: beta-alanine from L-aspartate
Step 1 of 1: aspartate 1-decarboxylase (EC 4.1.1.11). Genes: panD (E0F76_02225, A0A4R5CPL1)
  L-aspartate + H(+) = beta-alanine + CO2 [RHEA:19497]

Sub-pathway: (R)-pantothenate from (R)-pantoate and beta-alanine
Step 1 of 1: pantoate--beta-alanine ligase (AMP-forming) (EC 6.3.2.1). Genes: panC (E0F76_02220, A0A4R5CMA0)
  (R)-pantoate + beta-alanine + ATP = (R)-pantothenate + AMP + diphosphate + H(+) [RHEA:10912]
